Lipoprotein biosynthesis (signal peptide cleavage) in Prosthecobacter vanneervenii

Class: Protein modification. Proteins placed by automatic annotation (unreviewed entries).

Other members. Genes: lspA (HNQ65_002562, A0A7W7YBC2)
